Glucan Metabolism in Lentibacillus amyloliquefaciens LAM0015
Subsystem of EMBL GEMs Lentibacillus amyloliquefaciens LAM0015, a genome-scale metabolic model of Lentibacillus amyloliquefaciens LAM0015. It holds 3 reactions and 1 gene.
The model file names no subsystems; reactions are grouped by the subsystem or pathway that their identifiers have in BiGG, VMH, KEGG or MetaCyc, so a group may be only a fragment of its pathway.

1. Glucan hydrolysis by beta-1,4- and beta-1,3 glucosidase
   249 H2O + Beta-1,3/1,4-glucan (Barley, n=1500, Glc beta1->3,4 Glc) → 250 Beta-1,3/1,4-glucan (Barley, n=6, Glc beta1->3,4 Glc)  (extracellular space)
   Genes: WP_068445603.1

2. Glucan hydrolysis by beta-1,4- and beta-1,3 glucosidase
   309 H2O + Beta-1,3/1,4-glucan (Barley, n=1500, Glc beta1->3,4 Glc) → 180 Beta-1,3/1,4-glucan (Barley, n=4, Glc beta1->3,4 Glc) + 130 Beta-1,3/1,4-glucan (Barley, n=6, Glc beta1->3,4 Glc)  (extracellular space)
   Genes: WP_068445603.1

3. Glucan hydrolysis by beta-1,4- and beta-1,3 glucosidase
   374 H2O + Beta-1,3/1,4-glucan (Barley, n=1500, Glc beta1->3,4 Glc) → 375 Beta-1,3/1,4-glucan (Barley, n=4, Glc beta1->3,4 Glc)  (extracellular space)
   Genes: WP_068445603.1